# PALS2
Organism: Homo sapiens
Evidence: text mining, prediction, high-throughput screens or automatic expansion of pathway diagrams; not curated as such by hand
Identifier: Q9NZW5
Protein name: Protein PALS2

Text-mined or predicted regulation:
EGFR (Epidermal growth factor receptor) acts on PALS2 [NetworKIN; PMID 17570479]
Transcription factors without a cited paper, each regulates transcription of PALS2: CEBPB, EP300, GTF2B, GTF2F1, JUND, MAX, MYC, RAD21, SMARCC1, SMARCC2, SMC3, STAT3, TBP, USF2 [ENCODE-distal]; CTCF, EGR1, FOXA1, GATA2, RUNX1, SPI1, STAT1 [PAZAR, DoRothEA confidence D]; FOS [ENCODE-distal, PAZAR, DoRothEA confidence D]; HMGN3, MEF2A, MEF2C, RARA [ReMap, DoRothEA confidence D]; ZNF263 [ENCODE-proximal, HOCOMOCO, JASPAR, PAZAR, DoRothEA confidence C]
Phosphorylation at Tyr500 by EGFR [KEA; PMID 17570479]